Chorismate biosynthesis in Amnimonas aquatica

Class: Metabolic intermediate biosynthesis. Proteins placed by automatic annotation (unreviewed entries).

Sub-pathway: chorismate from D-erythrose 4-phosphate and phosphoenolpyruvate
Step 1 of 7: 3-deoxy-7-phosphoheptulonate synthase (EC 2.5.1.54). Genes: C5O18_08065 (A0A2P6AR61)
  D-erythrose 4-phosphate + phosphoenolpyruvate + H2O = 7-phospho-2-dehydro-3-deoxy-D-arabino-heptonate + phosphate [RHEA:14717]
Step 2 of 7: 3-dehydroquinate synthase (EC 4.2.3.4). Genes: aroB (C5O18_08270, A0A2P6AR75)
  7-phospho-2-dehydro-3-deoxy-D-arabino-heptonate = 3-dehydroquinate + phosphate [RHEA:21968]
Step 3 of 7: 3-dehydroquinate dehydratase (EC 4.2.1.10). Genes: aroQ (C5O18_02985, A0A2P6ATW0)
  3-dehydroquinate = 3-dehydroshikimate + H2O [RHEA:21096]
Step 4 of 7: shikimate dehydrogenase (NADP(+)) (EC 1.1.1.25). Genes: aroE (C5O18_08865, A0A2P6AQS3)
  shikimate + NADP(+) = 3-dehydroshikimate + NADPH + H(+) [RHEA:17737]
Step 5 of 7: shikimate kinase (EC 2.7.1.71). Genes: aroK (C5O18_08265, A0A2P6AR25)
  shikimate + ATP = 3-phosphoshikimate + ADP + H(+) [RHEA:13121]
Step 7 of 7: chorismate synthase (EC 4.2.3.5). Genes: aroC (C5O18_05345, A0A2P6ASP7)
  5-O-(1-carboxyvinyl)-3-phosphoshikimate = chorismate + phosphate [RHEA:21020]
